Organism: Talaromyces stipitatus ATCC 10500. Proteins placed by automatic annotation (unreviewed entries).

Other members. Genes: TSTA_084570 (B8M0C9), TSTA_032970 (B8M5R9), TSTA_117210 (B8MDH2), TSTA_117370 (B8MDI9), TSTA_012320 (B8MF24), TSTA_055890 (B8MQ63)

Pathway: cellulose degradation (glycan metabolism) in Talaromyces stipitatus ATCC 10500.
